farnesene biosynthesis

Organism: Zea mays CML247
Source: MaizeGDB_E2P2_CML247 E2P2 pathway table (computationally predicted pathway/genome database)

Identifier: PWY-5725
Pathway class: Generation of Precursor Metabolites and Energy; Sesquiterpenoid Biosynthesis
Linked pathways: (2E,6E)-farnesyl diphosphate -> trans, trans-farnesyl diphosphate biosynthesis
Evidence in the reference record: experimental
References: PMID 15918888

Summary (from the reference record of this pathway):
Farnesenes are a group of closely related sesquiterpenoids and occur as α- and β- isomers. The α-farnesene can exist in four isomeric forms, (E,E)-α-farnesene, (E,Z), (Z,Z), and (Z,E)-α-farnesene, of these, the most abundant one is (E,E)-alpha;-farnesene. (E,E)-α-farnesene is produced by a number of plant tissues in response to herbivory, wounding, pathogen and general defense [PMID 15896363] and it is emitted as an attractant in codling moth and is a sex pheromone in mice [PMID 1798765]. There is also evidence for differential levels of α-farnesene emissions from the flowers of various ecotypes of Arabidopsis, but it is unclear whether this is the E,E or E,Z form of the compound [PMID 15918888]. (E)-β-farnesene is regarded as an alarm pheromone of aphids and wild potato (S. barthaultii) releases this compound from its trichomes as a defense against aphids. This compound can also be detected in the set of volatiles emitted from Arabidopsis flowers [PMID 15918888]. Biosynthesis of (E,E)-α-farnesene has been extensively studied in apples as they result in a serious physiological condition called scald, affecting the commercial aspects of fruit storage and saleability [PMID 14740213]. Accumulation of (E,E)-α-farnesene is in the the epidermal and hypodermal cell layers of fruits, and high levels are reported in the epicuticular coating of scald-susceptible apples during the first weeks of storage [PMID 14740213]. Farnesenes are synthesized via the mevalonate pathway I through trans, trans-farnesyl diphosphate biosynthesis and the final rate limiting enzyme (farnesene synthase) converts (2E,6E)-farnesyl diphosphate into farnesene.

Reactions in order:
1. (2E,6E)-farnesyl diphosphate => (E,E)-α-farnesene + diphosphate (EC 4.2.3.46; RXN-8574)
   no enzyme is linked to this step in the database
2. (2E,6E)-farnesyl diphosphate => (E)-β-farnesene + diphosphate (EC 4.2.3.47; RXN-8422)
   enzyme: beta-farnesene synthase, encoded by Zm00023ab073140, Zm00023ab073150, Zm00023ab385080, Zm00023ab427180
3. (2E,6E)-farnesyl diphosphate => (Z,E)-α-farnesene + diphosphate (EC 4.2.3; RXN-8931)
   no enzyme is linked to this step in the database
   follows step 1

Genes (4): Zm00023ab073140, Zm00023ab073150, Zm00023ab385080, Zm00023ab427180
